Biosynthesis of various antibiotics - Amycolatopsis rhabdoformis
KEGG pathway arhd00998
Organism: Amycolatopsis rhabdoformis (Prokaryotes > Bacteria > Actinomycetota > Amycolatopsis)
Derived from the reference map by orthology, which does not show that the pathway is active here.
Only part of this genome's gene assignments is listed here.
Class: Metabolism > Biosynthesis of other secondary metabolites

[Reactions]
- Anthraniloyl-CoA => 2-Methylquinolin-4-ol. Anthraniloyl-CoA + 2 Malonyl-CoA <=> 2-Methylquinolin-4-ol + 3 CO2 + 3 CoA (R12049, EC 2.3.1.-). Catalysed by acyl carrier protein: VSH64_48255.
- (2S)-2-Nitrobutanedioate => Nitrite. (2S)-2-Nitrobutanedioate <=> Fumarate + Nitrite (R12947, EC 4.3.99.5). Catalysed by nitrosuccinate lyase: pcaB (VSH64_39005).
